# AGL6 targets

Organism: Arabidopsis thaliana
Source: PlantRegMap
Method: promoter motif matches that lie in conserved elements or pass the FunTFBS conservation filter

Targets with a functional binding site (FunTFBS) (20):
alpha-ADR, AP3, AT1G05950, AT1G20180, AT1G24650, AT2G14810, AT3G62930, AT4G35837, AT4G35840, AT5G18090, ATG18C, BOP2, DAD1, ESP3, FUS3, MYB110, NPY2, RR24, sks17, TBL10

Targets with a motif in a conserved element (127):
CPK24 CLPC1 LPPepsilon2 ICK5 AT5G06060 AT2G07696 AT4G08630 psbJ AT3G24150 AT2G07764 AGL20 AT3G53235 SRF4 AT5G17233 NF-YB7 RGF9 AT5G48385 COBL6 CF9 ESR1 MLO10 AT1G14810 ATMG00370 rpl16 AT5G35090
AT5G10740 SHP2 ERD5 SUC2 AT3G09085 AT3G19330 GLU1 ALA3 TPS11 BKI1 AT5G10745 AT2G32295 PDE320 PAB3 AT3G10040 AGL14 MYB27 AT4G08555 AT1G72290 ARL1 AT1G04700 AT1G75510 AT2G21990 PAM68 QS
SQS2 AT3G01350 AT1G31670 psbH AT1G64760 MIR156d petB AT3G28840 AT3G50390 EMB93 MIR156a AT2G32788 AT3G11740 atpH AT5G64790 ATMG00380 AT3G09080 scpl20 AT3G23270 TGA7 RIP2 PSK4 SP1L2 ESP SK13
TCP5 AT3G03456 BRXL4 AT3G05640 DPD1 PHT4;2 AT2G24360 CIL SEP4 PEPR1 AT1G71910 PRA1.B6 NAP12 AT1G76590 AT2G01818 AT5G58900 PMP ILR1 AT2G07739 AT3G19895 YLS5 AT3G10990 DPA4 YUC2 AT5G03700
LSM2 AT3G52800 AT1G01540 nad4L BBX32 psbN RIBA2 CKL2 AT3G11000 HSFA6A ATCG01140 AT5G41380 TUA4 AT3G58060 AT5G64780 AT3G06440 AT4G05370 G4 ycf1 AT5G05720 AT3G27360 ATCG00990 AT2G31480 AT3G24640 AT3G45810
AT3G43660 AT2G26511

Transcription factor gene: AT2G45650
Family: MIKC_MADS
Product: AGAMOUS-like 6
